Murein Biosynthesis in Methylomonas denitrificans FJG1
Subsystem of EMBL GEMs Methylomonas denitrificans FJG1, a genome-scale metabolic model of Methylomonas denitrificans FJG1. It holds 13 reactions and 9 genes.
The model file names no subsystems; reactions are grouped by the subsystem or pathway that their identifiers have in BiGG, VMH, KEGG or MetaCyc, so a group may be only a fragment of its pathway.

- N-Acetyl-D-mannosamine + H2O + Phosphoenolpyruvate -> N-Acetylneuraminate + Phosphate in the cytosol. N-Acetylneuraminate pyruvate-lyase (EC 2.5.1.56), encoded by WP_062329046.1.
- H2O + Two linked disacharide pentapeptide and tripeptide murein units (uncrosslinked, middle of chain) -> D-Alanine + Two linked disacharide tetrapeptide and tripeptide murein units (uncrosslinked, middle of chain) in the periplasm. Murein D,D-carboxypeptidase (murein5p3p) (periplasm) (EC 3.4.16.4), encoded by WP_036274457.1 or WP_036279252.1.
- H2O + Two linked disacharide tetrapeptide and tripeptide murein units (uncrosslinked, middle of chain) -> D-Alanine + Two linked disacharide tripeptide murein units (uncrosslinked, middle of chain) in the periplasm. Murein L,D-carboxypeptidase (murein4p3p) (periplasm) (EC 3.4.17.13), no gene assigned.
- 2 Undecaprenyl-diphospho-N-acetylmuramoyl-(N-acetylglucosamine)-L-ala-D-glu-meso-2,6-diaminopimeloyl-D-ala-D-ala [cytosol] -> 2 H+ [cytosol] + 2 Undecaprenyl diphosphate [cytosol] + Two linked disacharide pentapeptide murein units (uncrosslinked, middle of chain) [periplasm]. Murein polymerizing transglycosylase, encoded by WP_036278115.1 or WP_062329250.1 or (WP_036273117.1 and WP_036278115.1) or (WP_036273117.1 and WP_062329250.1).
- Two linked disacharide pentapeptide murein units (uncrosslinked, middle of chain) -> D-Alanine + Two disacharide linked murein units, pentapeptide crosslinked tetrapeptide (A2pm->D-ala) (middle of chain) in the periplasm. Murein crosslinking transpeptidase 1A:(A2pm->D-ala) (periplasm), encoded by WP_036278115.1 or WP_062328757.1 or WP_062328894.1 or WP_062329250.1.
- H2O + Two disacharide linked murein units, pentapeptide crosslinked tetrapeptide (A2pm->D-ala) (middle of chain) -> D-Alanine + Two disacharide linked murein units, tetrapeptide corsslinked tetrapeptide (A2pm->D-ala) (middle of chain) in the periplasm. Murein D,D-carboxypeptidase (murein5px4p) (periplasm) (EC 3.4.16.4), encoded by WP_036274457.1 or WP_036279252.1.
- Two linked disacharide pentapeptide murein units (uncrosslinked, middle of chain) -> D-Alanyl-D-alanine + Two disacharide linked murein units, pentapeptide corsslinked tripeptide (A2pm->A2pm) (middle of chain) in the periplasm. Murein crosslinking transpeptidase 1B:(A2pm->A2pm) (periplasm), encoded by WP_036278115.1 or WP_062329250.1.
- H2O + Two linked disacharide pentapeptide murein units (uncrosslinked, middle of chain) -> D-Alanine + Two linked disacharide pentapeptide and tetrapeptide murein units (uncrosslinked, middle of chain) in the periplasm. Murein D,D-carboxypeptidase (murein5p5p) (periplasm) (EC 3.4.16.4), encoded by WP_036274457.1 or WP_036279252.1.
- H2O + Two linked disacharide pentapeptide and tetrapeptide murein units (uncrosslinked, middle of chain) -> D-Alanine + Two linked disacharide tetrapeptide murein units (uncrosslinked, middle of chain) in the periplasm. Murein D,D-carboxypeptidase (murein5p4p) (periplasm) (EC 3.4.16.4), encoded by WP_036274457.1 or WP_036279252.1.
- H2O + Two linked disacharide tetrapeptide murein units (uncrosslinked, middle of chain) -> D-Alanine + Two linked disacharide tetrapeptide and tripeptide murein units (uncrosslinked, middle of chain) in the periplasm. Murein L,D-carboxypeptidase (murein4p4p) (periplasm) (EC 3.4.17.13), no gene assigned.
- Undecaprenyl-diphospho-N-acetylmuramoyl-(N-acetylglucosamine)-L-ala-D-glu-meso-2,6-diaminopimeloyl-D-ala-D-ala [cytosol] + Two linked disacharide pentapeptide murein units (uncrosslinked, middle of chain) [periplasm] -> H+ [cytosol] + Undecaprenyl diphosphate [cytosol] + Three linked disacharide pentapeptide murein units (uncrosslinked, middle of chain) [periplasm]. Murein polymerizing transglycosylase 2 (three linked units), encoded by WP_036277976.1 or WP_036278115.1 or WP_062329250.1 or (WP_036273117.1 and WP_036278115.1) or (WP_036273117.1 and WP_062329250.1).
- Three linked disacharide pentapeptide murein units (uncrosslinked, middle of chain) -> 2 D-Alanine + Three disacharide linked murein units (pentapeptide crosslinked tetrapeptide (A2pm->D-ala) tetrapeptide corsslinked tetrapeptide (A2pm->D-ala)) (middle of chain) in the periplasm. Murein crosslinking transpeptidase 1A:(A2pm->D-ala) (periplasm), encoded by WP_036278115.1 or WP_062328757.1 or WP_062328894.1 or WP_062329250.1.
- H2O + Three disacharide linked murein units (pentapeptide crosslinked tetrapeptide (A2pm->D-ala) tetrapeptide corsslinked tetrapeptide (A2pm->D-ala)) (middle of chain) -> D-Alanine + Three disacharide linked murein units (tetrapeptide crosslinked tetrapeptide (A2pm->D-ala) & tetrapeptide corsslinked tetrapeptide (A2pm->D-ala)) (middle of chain) in the periplasm. Murein D,D-carboxypeptidase (murein5px4px4p) (periplasm) (EC 3.4.16.4), encoded by WP_036274457.1 or WP_036279252.1.

Genes: WP_062329046.1, WP_036278115.1, WP_062328757.1, WP_062328894.1, WP_062329250.1, WP_036274457.1, WP_036279252.1, WP_036273117.1, WP_036277976.1